Organism: Elaeis guineensis
Source: OilpalmCyc enzyme list, placed on PMN pathways by enzyme name (computationally predicted pathway/genome database)

Reactions in order:
1. a (2R,3S,4S)-leucoanthocyanidin + 2-oxoglutarate + dioxygen => a (4S)- 2,3-dehydroflavan-3,4-diol + succinate + CO2 + H2O (EC 1.14.20.4)
   no enzyme is linked to this step in the database
2. a (4S)- 2,3-dehydroflavan-3,4-diol + H+ => an anthocyanidin with a 3-hydroxy group + H2O (spontaneous)
3. UDP-α-D-glucose + an anthocyanidin with a 3-hydroxy group => an anthocyanidin-3-O-β-D-glucoside + UDP + H+ (EC 2.4.1.115)
   enzyme: anthocyanidin 3-O-glucosyltransferase, encoded by p5.00_sc00379_p0006, p5.00_sc00038_p0022, p5.00_sc00038_p0023, p5.00_sc00038_p0024, p5.00_sc00005_p0191, p5.00_sc01042_p0001, p5.00_sc01154_p0002, p5.00_sc00042_p0062

Genes (8): p5.00_sc00379_p0006, p5.00_sc00038_p0022, p5.00_sc00038_p0023, p5.00_sc00038_p0024, p5.00_sc00005_p0191, p5.00_sc01042_p0001, p5.00_sc01154_p0002, p5.00_sc00042_p0062

This is the pathway anthocyanin biosynthesis

Identifier: PWY-5125
Synonyms: cyanidin 3-O-glucoside biosynthesis
Pathway class: Anthocyanin Biosynthesis
Linked pathways: leucopelargonidin and leucocyanidin biosynthesis; (2R,3S,4S)-leucopelargonidin -> leucopelargonidin and leucocyanidin biosynthesis; (2R,3S,4S)-leucocyanidin -> leucopelargonidin and leucocyanidin biosynthesis
Evidence in the reference record: experimental
References: PMID 11130659, 14561507, 16084717, 15282635, 12828368, 11960739, 11820759, 14552794, 16106293, 11796114, 16494872, 10074715, 11316805, 12240335, 15647808, 15807784, 8819318, 11743081, 3970546, 16464150, 15882656, 12586894, 10938372, 14675436, 11117881, 12789508, 15860424

Summary (from the reference record of this pathway):
General background: Anthocyanins are water-soluble, secondary plant products that constitute a major subgroup (about 15 to 20%) of flavonoids. Almost all vascular plants possess basic anthocyanins such as pelargonidin-3-O-glucoside and cyaniding-3-O-glucoside (this pathway) responsible for the red to magenta coloration of flowers and fruits and delphinidin-3-O-glucoside (anthocyanin biosynthesis (delphinidin 3-O-glucoside)) introducing blue tones to the floral organs of plants [PMID 11130659]. Anthocyanins play important roles as pigments of flowers and fruits in numerous plants across the plant kingdom to attract insects for pollination and act as protectants against UV-B irradiation [PMID 14561507]. They also exhibit anti-oxidant activities and therefore may serve as potential anticancer [PMID 16084717] and anti-arteriosclerosis compounds in human health [PMID 15282635] [PMID 12828368] [PMID 11960739]. Anthocyanines constitute biological active metabolites that also modulate inter-species relationships being intimately connected with the co-existence of plants with, e.g. insects, mammals, and birds [PMID 11820759]. About the pathway: Enzymes: The crucial step in this pathway is the oxidation of leucoanthocyanidins to generate respective cyanidins. Despite of intensive research over the last years (e.g. [PMID 14552794] [PMID 16106293]) this enzymatic step is still not completely understood and requires further study. Anthocyanidin synthase (ANS), a 2-oxoglutarate iron-dependent oxygenase, catalyzes the penultimate step in the biosynthesis of the anthocyanin class of flavonoids [PMID 11796114]. Anthocyanidin synthase catalyzes the in vitro conversion of leucoanthocyanidins to dihydroflavonol and flavonol intermediates (cis- and trans-isoforms) and to a minor degree anthocyanidins. In addition, (+)-catechin was found to be accepted by the ANS forming a 4,4-dimer of the oxidized (+)-catechin [PMID 16494872]. The formation of colored anthocyanidins such as pelargonidin and cyanidin from colorless leucoanthocyanidins (leucopelargonidin, leucocyanidin) was detected by the ANS-catalyzed reaction in the presence of ferrous ion, 2-oxoglutarate and ascorbate, being followed by acidification with HCI [PMID 10074715]. It has been shown that recombinant ANSs from several model plant species, snapdragon, petunia, torenia, and maize, catalyze the formation of anthocyanidins in vitro through a 2-oxoglutarate-dependent oxidation of corresponding leucoanthocyanidins [PMID 11316805]. Assuming that the site of initial oxidation is the same for anthocyanidin and dihydroflavonol formation, evidence is presented for initial oxidation at the C-3 position of the flavonoid C-ring and for two bifurcating steps during catalysis by anthocyanidin synthase [PMID 12240335]. It is assumed that the anthocyanidin synthase proceeds via stereospecific hydroxylation at the C-3 atom of the leucocyanidins which furthermore spontaneously dehydrate and finally form stable isomers, i.e. anthocyanidin pseudobase (3-flaven-2,3-diol). The other enzyme of the pathway, UDPG: flavonoid 3-O-glucosyltransferase (3-UGT) is considered as a final enzyme necessary for producing the earliest stable anthocyanin molecules in plant cells. Glucosylation is one of the most prominent modifications of compounds involved in plant secondary metabolism and often represents final steps within a pathway [PMID 15647808]. Flavonoid 3-O-glucosyltransferases catalyzing red to magenta colored anthocyanins have been identified in many plant genera such as Arabidopsis [PMID 15807784] and Gentiana [PMID 8819318]. Regulation: The flavonoid biosynthetic pathway belongs to one of the most intensely studied areas of plant secondary metabolism [PMID 11743081] and provides probably the best-investigated regulatory system in plants [PMID 15860424]. It has long been suggested that enzymes involved in the phenylpropanoid and flavonoid pathweay form multienzyme complexes that channel substrates towards required metabolic routes and entail a complex regulation [PMID 3970546]. Anthocyanin and proanthocyanin biosynthesis is basically regulated by transcription factors with MYB or helix-loop-helix (HLH) domains and a WD40 protein. Those proteins are able to mutually interact in response to the demand of the plant resulting in the activation of corresponding structural pigmentation genes [PMID 16464150] [PMID 15882656] [PMID 12586894]. Little is known so far what regulates the regulators, but light and plant hormones have been established to be central to the expression of anthocyanin biosynthetic genes [PMID 16464150]. Transport: Anthocyanins are known to be accumulated in vacuoles where the acidic environment finally causes the alteration from colorless to colored pigments. A growing body of evidence specifies that flavonoid synthesis takes place in the cytoplasm indicating that a transport step is involved in the overall biosynthesis scheme [PMID 16464150]. Genes encoding glutathione S-transferases (GST's) linked to the sequestration of anthocyanins into the tonoplast have been found in Petunia (AN9) [PMID 10938372], carnation [PMID 12789508] and Arabidopsis (TT19) [PMID 14675436]. Besides transporters that bind to certain anthocyanins and carry them to the vacuole special intravacuolar bodies, i.e. anthocyanic vacuolar inclusions (AVIs) have been found to be involved in the transport and/or accumulation of anthocyanins. They appear to serve as anthocyanin traps concentrating the pigments (preferentially anthocyanidin 3,5-diglycosides) to a proteinaceous matrix [PMID 11117881].
